A KEGG organism pathway
Organism: Pseudomonas ogarae SWRI108 (Prokaryotes > Bacteria > other Gammaproteobacteria > Pseudomonas)
Projected from a reference pathway through KEGG orthologs, so not all of it need apply to this organism.

[Reaction sequence 1]
Step 1: L-Glutamate => gamma-L-Glutamyl-L-cysteine. ATP + L-Glutamate + L-Cysteine <=> ADP + Orthophosphate + gamma-L-Glutamyl-L-cysteine (R00894, EC 6.3.2.2). Catalysed by glutamate---cysteine ligase: gshA (HU749_002335); glutamate---cysteine ligase / carboxylate-amine ligase: HU749_015180.
Step 2: gamma-L-Glutamyl-L-cysteine => Glutathione. ATP + gamma-L-Glutamyl-L-cysteine + Glycine <=> ADP + Orthophosphate + Glutathione (R00497, EC 6.3.2.3). Catalysed by glutathione synthase: gshB (HU749_028075).

[Further reactions]
- 5-Oxoproline => L-Glutamate. ATP + 5-Oxoproline + 2 H2O <=> ADP + Orthophosphate + L-Glutamate (R00251, EC 3.5.2.9). Catalysed by 5-oxoprolinase (ATP-hydrolysing) subunit A: HU749_025945.
- NADPH + Glutathione disulfide => NADP+ + Glutathione. 2 Glutathione + NADP+ <=> Glutathione disulfide + NADPH + H+ (R00115, EC 1.8.1.7). Catalysed by glutathione reductase (NADPH): gorA (HU749_018305).
- Glutathione => Glutathione disulfide. Hydrogen peroxide + 2 Glutathione <=> Glutathione disulfide + 2 H2O (R00274, EC 1.11.1.9). Catalysed by glutathione peroxidase: HU749_009760, HU749_022325, HU749_024835.
- Glutathione => Cys-Gly + L-Glutamate. Glutathione + H2O <=> Cys-Gly + L-Glutamate (R00494, EC 3.4.19.13). Catalysed by gamma-glutamyltranspeptidase / glutathione hydrolase: HU749_013380, ggt (HU749_018840), ggt (HU749_025125).
- Cys-Gly => Glycine + L-Cysteine. Cys-Gly + H2O <=> L-Cysteine + Glycine (R00899, EC 3.4.11.1, 3.4.11.2). Catalysed by leucyl aminopeptidase: HU749_023985; aminopeptidase N: pepN (HU749_017590).
- Glutathione + L-Amino acid => (5-L-Glutamyl)-L-amino acid + Cys-Gly. Glutathione + L-Amino acid <=> Cys-Gly + (5-L-Glutamyl)-L-amino acid (R01262, EC 2.3.2.2). Catalysed by gamma-glutamyltranspeptidase / glutathione hydrolase: HU749_013380, ggt.
- RX + Glutathione => R-S-Glutathione. RX + Glutathione <=> Halide + R-S-Glutathione (R03522, EC 2.5.1.18). Catalysed by glutathione S-transferase: HU749_000735, gstA (HU749_013820), HU749_013860, HU749_017530, HU749_021235, HU749_021470, HU749_023530, HU749_029005.
- R-S-Glutathione => R-S-Cysteinylglycine + L-Glutamate. R-S-Glutathione + H2O <=> R-S-Cysteinylglycine + L-Glutamate (R03916, EC 2.3.2.2). Catalysed by gamma-glutamyltranspeptidase / glutathione hydrolase: HU749_013380, ggt.
- R-S-Cysteinylglycine => S-Substituted L-cysteine + Glycine. R-S-Cysteinylglycine + H2O <=> S-Substituted L-cysteine + Glycine (R04951, EC 3.4.11.1, 3.4.11.2). Catalysed by leucyl aminopeptidase: HU749_023985; aminopeptidase N: pepN.
- Glutathione <=> Cys-Gly + 5-Oxoproline (R11861, EC 4.3.2.7). Catalysed by glutathione-specific gamma-glutamylcyclotransferase: HU749_028805.
- NADP+ => NADPH. Isocitrate + NADP+ <=> 2-Oxoglutarate + CO2 + NADPH + H+ (R00267, EC 1.1.1.42). Catalysed by isocitrate dehydrogenase: icd (HU749_018960), HU749_018965.
- NADP+ => NADPH. 6-Phospho-D-gluconate + NADP+ <=> D-Ribulose 5-phosphate + CO2 + NADPH + H+ (R01528, EC 1.1.1.44). Catalysed by 6-phosphogluconate dehydrogenase: gnd (HU749_014480).
- NADP+ => NADPH. beta-D-Glucose 6-phosphate + NADP+ <=> D-Glucono-1,5-lactone 6-phosphate + NADPH + H+ (R02736, EC 1.1.1.363, 1.1.1.49). Catalysed by glucose-6-phosphate 1-dehydrogenase: zwf (HU749_007665), zwf (HU749_014485).
- L-Ornithine => Putrescine. L-Ornithine <=> Putrescine + CO2 (R00670, EC 4.1.1.17). Catalysed by ornithine decarboxylase: HU749_005280.

[Compounds on the reference map, across all species]
NADPH; NADP+; Acetyl-CoA; L-Glutamate; Glycine; Glutathione; Ascorbate; L-Ornithine; L-Cysteine; Glutathione disulfide; Putrescine; L-Amino acid; Spermidine; gamma-L-Glutamyl-L-cysteine; Spermine; RX; Cys-Gly; Cadaverine; 5-Oxoproline; Trypanothione; R-S-Glutathione; Trypanothione disulfide; Bis-gamma-glutamylcystine; (5-L-Glutamyl)-L-amino acid; Dehydroascorbate; S-Substituted L-cysteine; S-Substituted N-acetyl-L-cysteine; R-S-Cysteinylglycine; Glutathionylspermidine; Glutathionylspermine; Bis(glutathionyl)spermine; Bis(glutathionyl)spermine disulfide; Aminopropylcadaverine; Glutathionylaminopropylcadaverine; Homotrypanothione; Homotrypanothione disulfide; Tryparedoxin; Tryparedoxin disulfide

Name of this pathway: Glutathione metabolism - Pseudomonas ogarae SWRI108
KEGG pathway pza00480
Class: Metabolism > Metabolism of other amino acids

[Modules complete in this genome]
- Glutathione biosynthesis, glutamate => glutathione (M00118)

[Related pathways]
- Arginine biosynthesis; Alanine, aspartate and glutamate metabolism; Cysteine and methionine metabolism; Taurine and hypotaurine metabolism; Cyanoamino acid metabolism
